Molybdopterin biosynthesis in Burkholderia thailandensis E264

Class: Cofactor biosynthesis. Proteins placed by automatic annotation (unreviewed entries).

Member: molybdopterin synthase (EC 2.8.1.12). Genes: BTH_I2202 (Q2SWH6)
  2 [molybdopterin-synthase sulfur-carrier protein]-C-terminal-Gly-aminoethanethioate + cyclic pyranopterin phosphate + H2O = molybdopterin + 2 [molybdopterin-synthase sulfur-carrier protein]-C-terminal Gly-Gly + 2 H(+) [RHEA:26333]
Member: molybdopterin adenylyltransferase (EC 2.7.7.75). Genes: BTH_I1671 (Q2SXZ1)
  molybdopterin + ATP + H(+) = adenylyl-molybdopterin + diphosphate [RHEA:31331]
Member: molybdopterin molybdotransferase (EC 2.10.1.1). Genes: BTH_I2200 (Q2SWH8), BTH_I1704 (Q2SXW0)
  adenylyl-molybdopterin + molybdate = Mo-molybdopterin + AMP + H(+) [RHEA:35047]
Member: GTP 3',8-cyclase (EC 4.1.99.22). Genes: moaA (BTH_I1706, Q2SXV8)
  GTP + AH2 + S-adenosyl-L-methionine = (8S)-3',8-cyclo-7,8-dihydroguanosine 5'-triphosphate + 5'-deoxyadenosine + L-methionine + A + H(+) [RHEA:49576]
Member: cyclic pyranopterin monophosphate synthase (EC 4.6.1.17). Genes: moaC (BTH_I0653, Q2T0U0)
  (8S)-3',8-cyclo-7,8-dihydroguanosine 5'-triphosphate = cyclic pyranopterin phosphate + diphosphate [RHEA:49580]
